L-kynurenine degradation in Phaeobacter porticola

Class: Amino-acid degradation. Proteins placed by automatic annotation (unreviewed entries).

Sub-pathway: L-alanine and anthranilate from L-kynurenine
Step 1 of 1: kynureninase (EC 3.7.1.3). Genes: PhaeoP97_03815 (A0A1L3IAM3)
  L-kynurenine + H2O = anthranilate + L-alanine + H(+) [RHEA:16813]
  3-hydroxy-L-kynurenine + H2O = 3-hydroxyanthranilate + L-alanine + H(+) [RHEA:25143]
Step 1 of 1: kynureninase (EC 3.7.1.3). Genes: kynU (PhaeoP97_00969, A0A1L3I2R7)
  3-hydroxy-L-kynurenine + H2O = 3-hydroxyanthranilate + L-alanine + H(+) [RHEA:25143]
  L-kynurenine + H2O = anthranilate + L-alanine + H(+) [RHEA:16813]
